A KEGG organism pathway
Organism: Cyanidioschyzon merolae (Eukaryotes > Plants > Red algae > Bangiophyceae)
The steps and any description are KEGG's general ones. This genome's genes are matched to them by orthology.

Reaction sequence 1 (genes listed for only part of it)
Step 1: L-Tryptophan => L-Formylkynurenine. L-Tryptophan + Oxygen <=> L-Formylkynurenine (R00678, EC 1.13.11.11). Catalysed by tryptophan 2,3-dioxygenase: CYME_CMT104C.
Step 2: L-Formylkynurenine => L-Kynurenine. Reaction R01959. No gene is listed for this step.
Step 3: L-Kynurenine => 3-Hydroxy-L-kynurenine. L-Kynurenine + Oxygen + NADPH + H+ <=> 3-Hydroxy-L-kynurenine + NADP+ + H2O (R01960, EC 1.14.13.9). Catalysed by kynurenine 3-monooxygenase: CYME_CMT174C.
Step 4: 3-Hydroxy-L-kynurenine => 3-Hydroxyanthranilate. 3-Hydroxy-L-kynurenine + H2O <=> 3-Hydroxyanthranilate + L-Alanine (R02668, EC 3.7.1.3). Catalysed by kynureninase: CYME_CMF128C.
Step 5: 3-Hydroxyanthranilate => 2-Amino-3-carboxymuconate semialdehyde. 3-Hydroxyanthranilate + Oxygen <=> 2-Amino-3-carboxymuconate semialdehyde (R02665, EC 1.13.11.6). Catalysed by 3-hydroxyanthranilate 3,4-dioxygenase: CYME_CMF152C.
Step 6: 2-Amino-3-carboxymuconate semialdehyde => 2-Aminomuconate semialdehyde. Reaction R04323. No gene is listed for this step.
Step 7: 2-Aminomuconate semialdehyde => 2-Aminomuconate. Reaction R03889. No gene is listed for this step.

Further reactions
Serotonin => N-Acetylserotonin. Acetyl-CoA + Serotonin <=> CoA + N-Acetylserotonin (R02911, EC 2.3.1.87). Catalysed by aralkylamine N-acetyltransferase: CYME_CMK299C.
3-Hydroxyanthranilate => Cinnavalininate. 2 3-Hydroxyanthranilate + 4 Oxygen <=> Cinnavalininate + 2 Superoxide + 2 Hydrogen peroxide + 2 H+ (R02670, EC 1.11.1.6). Catalysed by catalase: CYME_CMI050C.
Indole-3-acetaldehyde => Indole-3-acetate. Indole-3-acetaldehyde + NAD+ + H2O <=> Indole-3-acetate + NADH + H+ (R02678, EC 1.2.1.3). Catalysed by aldehyde dehydrogenase (NAD+): CYME_CMO345C.
L-Formylkynurenine => Formylanthranilate. L-Formylkynurenine + H2O <=> Formylanthranilate + L-Alanine (R03936, EC 3.7.1.3). Catalysed by kynureninase: CYME_CMF128C.
L-Kynurenine => Anthranilate. L-Kynurenine + H2O <=> Anthranilate + L-Alanine (R00987, EC 3.7.1.3). Catalysed by kynureninase: CYME_CMF128C.
L-Kynurenine => 4-(2-Aminophenyl)-2,4-dioxobutanoate. L-Kynurenine + 2-Oxoglutarate <=> 4-(2-Aminophenyl)-2,4-dioxobutanoate + L-Glutamate (R01956, EC 2.6.1.7). Catalysed by kynurenine---oxoglutarate transaminase / cysteine-S-conjugate beta-lyase / glutamine---phenylpyruvate transaminase: CYME_CME121C.
3-Hydroxy-L-kynurenine => 4-(2-Amino-3-hydroxyphenyl)-2,4-dioxobutanoate. 3-Hydroxy-L-kynurenine + 2-Oxoglutarate <=> 4-(2-Amino-3-hydroxyphenyl)-2,4-dioxobutanoate + L-Glutamate (R04171, EC 2.6.1.7). Catalysed by kynurenine---oxoglutarate transaminase / cysteine-S-conjugate beta-lyase / glutamine---phenylpyruvate transaminase: CYME_CME121C.
2-Oxoadipate => Glutaryl-CoA. 2-Oxoadipate + CoA + NAD+ <=> Glutaryl-CoA + CO2 + NADH + H+ (R01933, EC 1.2.1.-). Catalysed by dihydrolipoyl dehydrogenase: CYME_CMM299C, CYME_CMQ234C; 2-oxoglutarate dehydrogenase E2 component (dihydrolipoamide succinyltransferase): CYME_CMJ055C.
Acetoacetyl-CoA => Acetyl-CoA. 2 Acetyl-CoA <=> CoA + Acetoacetyl-CoA (R00238, EC 2.3.1.9). Catalysed by acetyl-CoA C-acetyltransferase: CYME_CMA042C, CYME_CME087C.
5-Hydroxyindoleacetaldehyde => 5-Hydroxyindoleacetate. 5-Hydroxyindoleacetaldehyde + NAD+ + H2O <=> 5-Hydroxyindoleacetate + H+ + NADH (R04903, EC 1.2.1.3). Catalysed by aldehyde dehydrogenase (NAD+): CYME_CMO345C.

Compounds on the reference map, across all species
Acetyl-CoA; L-Tryptophan; Anthranilate; 2-Oxoadipate; L-Kynurenine; Indolepyruvate; Acetoacetyl-CoA; Tryptamine; Indole; Glutaryl-CoA; 3-Hydroxyanthranilate; Indole-3-acetaldehyde; 5-Hydroxy-L-tryptophan; Serotonin; Crotonoyl-CoA; Indole-3-acetate; Indole-3-ethanol; N-Acetylserotonin; 7,8-Dihydroxykynurenate; (S)-3-Hydroxybutanoyl-CoA; 7,8-Dihydro-7,8-dihydroxykynurenate; 4-(2-Aminophenyl)-2,4-dioxobutanoate; Melatonin; 4-Hydroxy-2-quinolinecarboxylic acid; 2-Aminophenol; 2-Aminophenoxazin-3-one; N-Acetylisatin; 2-Aminomuconate; N-Acetylindoxyl; Xanthurenic acid; (Indol-3-yl)acetamide; L-Formylkynurenine; 2,3-Dihydroxyindole; Indole-3-acetaldehyde oxime; 3-Indoleacetonitrile; 3-Hydroxy-L-kynurenine; (Indol-3-yl)glycolaldehyde; gamma-Oxalocrotonate; 2-Formylaminobenzaldehyde; Quinolinate; 2-Aminomuconate semialdehyde; 2-Amino-3-carboxymuconate semialdehyde; 5-Hydroxyindoleacetaldehyde; 5-Hydroxyindoleacetate; 3-Hydroxykynurenamine; 4,8-Dihydroxyquinoline; 5-Hydroxykynurenamine; 4,6-Dihydroxyquinoline; Cinnavalininate; 5-(3'-Carboxy-3'-oxopropenyl)-4,6-dihydroxypicolinate; Formyl-N-acetyl-5-methoxykynurenamine; 6-Hydroxymelatonin; 3-Methylindolepyruvate; 4-(2-Amino-3-hydroxyphenyl)-2,4-dioxobutanoate; 5-Hydroxyindolepyruvate; Formyl-5-hydroxykynurenamine; 5-Hydroxy-N-formylkynurenine; 5-Hydroxykynurenine; 4-(2-Amino-5-hydroxyphenyl)-2,4-dioxobutanoate; Formylanthranilate; 5-(2'-Formylethyl)-4,6-dihydroxypicolinate; 5-(2'-Carboxyethyl)-4,6-dihydroxypicolinate; 5-(3'-Carboxy-3'-oxopropyl)-4,6-dihydroxypicolinate; Indoxyl; 5-Methoxytryptamine; 5-Methoxyindoleacetate; 6-Hydroxykynurenate; 8-Methoxykynurenate; 3-Methoxyanthranilate; 5-Hydroxyindoleacetylglycine; 3-Methyldioxyindole; 2-Formaminobenzoylacetate; Glucobrassicin; N-Methylserotonin; N-Methyltryptamine; Skatole; Picolinic acid; Indolylmethylthiohydroximate; Indolylmethyl-desulfoglucosinolate; S-(Indolylmethylthiohydroximoyl)-L-cysteine; N-Hydroxyl-tryptamine; (R)-(Indol-3-yl)lactate; 2-Oxoindole-3-acetate

The pathway described above: Tryptophan metabolism - Cyanidioschyzon merolae
KEGG pathway cme00380
Class: Metabolism > Amino acid metabolism

Related pathways
Glycolysis / Gluconeogenesis; Phenylalanine, tyrosine and tryptophan biosynthesis; Nicotinate and nicotinamide metabolism
